# Glycine, serine and threonine metabolism - Palleronia sp. LCG004
KEGG pathway plcg00260
Organism: Palleronia sp. LCG004 (Prokaryotes > Bacteria > Alphaproteobacteria > Palleronia)
Genes are placed on KEGG's reference pathway by orthology. The organism may not use every step.
Class: Metabolism > Amino acid metabolism

[Serine biosynthesis, glycerate-3P => serine (module M00020, complete in this genome)]
1) 3-Phospho-D-glycerate <=> 3-Phosphonooxypyruvate. 3-Phospho-D-glycerate + NAD+ <=> 3-Phosphonooxypyruvate + NADH + H+ (R01513, EC 1.1.1.95). Catalysed by D-3-phosphoglycerate dehydrogenase / 2-oxoglutarate reductase: serA (RVY76_10990), RVY76_17345.
2) 3-Phosphonooxypyruvate <=> O-Phospho-L-serine. O-Phospho-L-serine + 2-Oxoglutarate <=> 3-Phosphonooxypyruvate + L-Glutamate (R04173, EC 2.6.1.52). Catalysed by phosphoserine aminotransferase: RVY76_10995.
3) O-Phospho-L-serine => L-Serine. O-Phospho-L-serine + H2O <=> L-Serine + Orthophosphate (R00582, EC 3.1.3.3). Catalysed by phosphoserine phosphatase: serB (RVY76_11000).

[Glycine cleavage system (module M00621, complete in this genome)]
1) Glycine + Lipoylprotein <=> [Protein]-S8-aminomethyldihydrolipoyllysine + CO2 (R03425, EC 1.4.4.2). Catalysed by glycine cleavage system P protein (glycine dehydrogenase): gcvP (RVY76_12185).
2) [Protein]-S8-aminomethyldihydrolipoyllysine + Tetrahydrofolate <=> Dihydrolipoylprotein + 5,10-Methylenetetrahydrofolate + Ammonia (R04125, EC 2.1.2.10). Catalysed by glycine cleavage system T protein (aminomethyltransferase): gcvT (RVY76_12195).
3) Dihydrolipoylprotein => Lipoylprotein. Dihydrolipoylprotein + NAD+ <=> Lipoylprotein + NADH + H+ (R03815, EC 1.8.1.4). Catalysed by dihydrolipoyl dehydrogenase: lpdA (RVY76_03590), lpdA (RVY76_05640).
4) From the substrate of step 2: Glycine + Tetrahydrofolate => Ammonia + 5,10-Methylenetetrahydrofolate. Glycine + Tetrahydrofolate + NAD+ <=> 5,10-Methylenetetrahydrofolate + Ammonia + CO2 + NADH + H+ (R01221, EC 1.4.1.27). Catalysed by glycine cleavage system P protein (glycine dehydrogenase): gcvP; dihydrolipoyl dehydrogenase: lpdA; glycine cleavage system T protein (aminomethyltransferase): gcvT; glycine cleavage system H protein: gcvH (RVY76_12190).

[Threonine biosynthesis, aspartate => homoserine => threonine (module M00018, partly present)]
1) L-Aspartate => 4-Phospho-L-aspartate. ATP + L-Aspartate <=> ADP + 4-Phospho-L-aspartate (R00480, EC 2.7.2.4). Catalysed by aspartate kinase: RVY76_06040.
2) 4-Phospho-L-aspartate => L-Aspartate 4-semialdehyde. L-Aspartate 4-semialdehyde + Orthophosphate + NADP+ <=> 4-Phospho-L-aspartate + NADPH + H+ (R02291, EC 1.2.1.11). Catalysed by aspartate-semialdehyde dehydrogenase: RVY76_10980.
3) L-Aspartate 4-semialdehyde <=> L-Homoserine. L-Homoserine + NAD+ <=> L-Aspartate 4-semialdehyde + NADH + H+ (R01773, EC 1.1.1.3). Catalysed by homoserine dehydrogenase: RVY76_04480. Alternatively: L-Homoserine + NADP+ <=> L-Aspartate 4-semialdehyde + NADPH + H+ (R01775, EC 1.1.1.3). Catalysed by homoserine dehydrogenase: RVY76_04480.
4) L-Homoserine => O-Phospho-L-homoserine. Reaction R01771. No gene is listed for this step.
5) O-Phospho-L-homoserine => L-Threonine. O-Phospho-L-homoserine + H2O <=> L-Threonine + Orthophosphate (R01466, EC 4.2.3.1). Catalysed by threonine synthase: RVY76_06800, thrC (RVY76_11580).

[Betaine degradation, bacteria, betaine => pyruvate (module M00975, partly present)]
1) Betaine => N,N-Dimethylglycine. Betaine + NADH + H+ + Oxygen <=> N,N-Dimethylglycine + NAD+ + Formaldehyde + H2O (R13016, EC 1.14.13.251). Catalysed by glycine betaine monooxygenase A: RVY76_02210; glycine betaine monooxygenase B: RVY76_02205.
2) N,N-Dimethylglycine => Sarcosine. Reaction R01564 or R01565 or R13028. No gene is listed for this step.
3) Sarcosine => Glycine. Sarcosine + H2O + Oxygen <=> Glycine + Formaldehyde + Hydrogen peroxide (R00610, EC 1.5.3.1). Catalysed by sarcosine oxidase, subunit alpha: RVY76_02550; sarcosine oxidase, subunit beta: RVY76_02540; sarcosine oxidase, subunit delta: RVY76_02545; sarcosine oxidase, subunit gamma: RVY76_02555. Alternatively: Sarcosine + Tetrahydrofolate + Oxygen <=> Glycine + 5,10-Methylenetetrahydrofolate + Hydrogen peroxide (R12967, EC 1.5.3.24). Catalysed by sarcosine oxidase, subunit alpha: RVY76_02550; sarcosine oxidase, subunit beta: RVY76_02540; sarcosine oxidase, subunit delta: RVY76_02545; sarcosine oxidase, subunit gamma: RVY76_02555.
4) Glycine <=> L-Serine. 5,10-Methylenetetrahydrofolate + Glycine + H2O <=> Tetrahydrofolate + L-Serine (R00945, EC 2.1.2.1). Catalysed by glycine hydroxymethyltransferase: glyA (RVY76_03965).
5) L-Serine => Pyruvate. L-Serine <=> Pyruvate + Ammonia (R00220, EC 4.3.1.17, 4.3.1.19). Catalysed by L-serine dehydratase: RVY76_02560; threonine dehydratase: RVY76_11760, RVY76_12140, ilvA (RVY76_13090).

[Ectoine degradation, ectoine => aspartate (module M00919, partly present)]
1) Ectoine => N(alpha)-Acetyl-L-2,4-diaminobutyrate. Ectoine + H2O <=> N(alpha)-Acetyl-L-2,4-diaminobutyrate (R09800, EC 3.5.4.44). Catalysed by ectoine hydrolase: RVY76_12160.
2) N(alpha)-Acetyl-L-2,4-diaminobutyrate => L-2,4-Diaminobutanoate. N(alpha)-Acetyl-L-2,4-diaminobutyrate + H2O <=> L-2,4-Diaminobutanoate + Acetate (R09801, EC 3.5.1.125). Catalysed by N2-acetyl-L-2,4-diaminobutanoate deacetylase: RVY76_17955.
3) L-2,4-Diaminobutanoate => L-Aspartate 4-semialdehyde. L-Glutamate + L-Aspartate 4-semialdehyde <=> 2-Oxoglutarate + L-2,4-Diaminobutanoate (R06977, EC 2.6.1.76). Catalysed by L-2,4-diaminobutyrate transaminase: RVY76_12155.
4) L-Aspartate 4-semialdehyde => L-Aspartate. Reaction R09805. No gene is listed for this step.

[Further reactions]
- Betaine => N,N-Dimethylglycine. Betaine + L-Homocysteine <=> N,N-Dimethylglycine + L-Methionine (R02821, EC 2.1.1.5). Catalysed by betaine-homocysteine S-methyltransferase: RVY76_00055.
- Choline => Betaine aldehyde. Choline + Acceptor <=> Betaine aldehyde + Reduced acceptor (R01025, EC 1.1.99.1). Catalysed by choline dehydrogenase: betA (RVY76_00525).
- 5-Hydroxyectoine <=> (2S,3S)-2-Acetamido-3-hydroxy-4-aminobutyrate. 5-Hydroxyectoine + H2O <=> (2S,3S)-2-Acetamido-3-hydroxy-4-aminobutyrate (R13638, EC 3.5.4.44). Catalysed by ectoine hydrolase: RVY76_12160.
- (2S,3S)-2-Acetamido-3-hydroxy-4-aminobutyrate => 4-Amino-L-allothreonine. (2S,3S)-2-Acetamido-3-hydroxy-4-aminobutyrate + H2O <=> 4-Amino-L-allothreonine + Acetate (R13639, EC 3.5.1.125). Catalysed by N2-acetyl-L-2,4-diaminobutanoate deacetylase: RVY76_17955.
- L-Threonine <=> Glycine. L-Threonine <=> Glycine + Acetaldehyde (R00751, EC 4.1.2.48). Catalysed by threonine aldolase: RVY76_01250.
- Glycine <=> L-2-Amino-3-oxobutanoic acid. Acetyl-CoA + Glycine <=> CoA + L-2-Amino-3-oxobutanoic acid (R00371, EC 2.3.1.29). Catalysed by glycine C-acetyltransferase: RVY76_03270.
- Glycine <=> Glyoxylate. Glycine + 2-Oxoglutarate <=> Glyoxylate + L-Glutamate (R00372, EC 2.6.1.44). Catalysed by alanine-glyoxylate transaminase / serine-glyoxylate transaminase / serine-pyruvate transaminase: RVY76_08760.
- Glycine => 5-Aminolevulinate. Succinyl-CoA + Glycine <=> 5-Aminolevulinate + CoA + CO2 (R00830, EC 2.3.1.37). Catalysed by 5-aminolevulinate synthase: hemA (RVY76_07895), hemA (RVY76_14260).
- Glycine <=> L-Allothreonine. L-Allothreonine <=> Glycine + Acetaldehyde (R06171, EC 4.1.2.48). Catalysed by threonine aldolase: RVY76_01250.
- L-Threonine => 2-Oxobutanoate. L-Threonine <=> 2-Oxobutanoate + Ammonia (R00996, EC 4.3.1.19). Catalysed by threonine dehydratase: RVY76_11760, RVY76_12140, ilvA.
- L-Threonine => L-2-Amino-3-oxobutanoic acid. L-Threonine + NAD+ <=> L-2-Amino-3-oxobutanoic acid + NADH + H+ (R01465, EC 1.1.1.103). Catalysed by threonine 3-dehydrogenase: tdh (RVY76_03275).
- L-Serine <=> Hydroxypyruvate. L-Serine + Pyruvate <=> Hydroxypyruvate + L-Alanine (R00585, EC 2.6.1.51). Catalysed by alanine-glyoxylate transaminase / serine-glyoxylate transaminase / serine-pyruvate transaminase: RVY76_08760.
- L-Serine <=> Glycine. L-Serine + Glyoxylate <=> Hydroxypyruvate + Glycine (R00588, EC 2.6.1.45). Catalysed by alanine-glyoxylate transaminase / serine-glyoxylate transaminase / serine-pyruvate transaminase: RVY76_08760.
- L-Serine => L-Tryptophan. L-Serine + Indoleglycerol phosphate <=> L-Tryptophan + D-Glyceraldehyde 3-phosphate + H2O (R02722, EC 4.2.1.20). Catalysed by tryptophan synthase alpha chain: trpA (RVY76_06220); tryptophan synthase beta chain: trpB (RVY76_06270).
- D-Glycerate <=> Hydroxypyruvate. D-Glycerate + NAD+ <=> Hydroxypyruvate + NADH + H+ (R01388, EC 1.1.1.81). Catalysed by glyoxylate/hydroxypyruvate reductase: RVY76_00205, RVY76_16440.
- D-Glycerate <=> Hydroxypyruvate. D-Glycerate + NADP+ <=> Hydroxypyruvate + NADPH + H+ (R01392, EC 1.1.1.79, 1.1.1.81). Catalysed by glyoxylate/hydroxypyruvate reductase: RVY76_00205, RVY76_16440.
- D-Glycerate => 2-Phospho-D-glycerate. D-Glycerate + ATP <=> 2-Phospho-D-glycerate + ADP (R08572, EC 2.7.1.165). Catalysed by glycerate 2-kinase: RVY76_01235.
- 2-Phospho-D-glycerate <=> 3-Phospho-D-glycerate (R01518, EC 5.4.2.12). Catalysed by 2,3-bisphosphoglycerate-independent phosphoglycerate mutase: gpmI (RVY76_13415).

[Modules complete in this genome]
- Serine biosynthesis, glycerate-3P => serine (M00020)
- Glycine cleavage system (M00621)
